# C5-Branched dibasic acid metabolism - Bifidobacterium fermentum
KEGG pathway bfk00660
Organism: Bifidobacterium fermentum (Prokaryotes > Bacteria > Actinomycetota > Bifidobacterium)
Derived from the reference map by orthology, which does not show that the pathway is active here.
Class: Metabolism > Carbohydrate metabolism

Isoleucine biosynthesis, pyruvate => 2-oxobutanoate (module M00535, partly present):
(1) Pyruvate => (R)-2-Methylmalate. Reaction R07399. No gene is listed for this step.
(2) (R)-2-Methylmalate <=> 2-Methylmaleate. (R)-2-Methylmalate <=> 2-Methylmaleate + H2O (R03896, EC 4.2.1.35). Catalysed by 3-isopropylmalate/(R)-2-methylmalate dehydratase large subunit: leuC (QN062_05140); 3-isopropylmalate/(R)-2-methylmalate dehydratase small subunit: leuD (QN062_05135).
(3) 2-Methylmaleate <=> D-erythro-3-Methylmalate. 2-Methylmaleate + H2O <=> D-erythro-3-Methylmalate (R03898, EC 4.2.1.35). Catalysed by 3-isopropylmalate/(R)-2-methylmalate dehydratase large subunit: leuC; 3-isopropylmalate/(R)-2-methylmalate dehydratase small subunit: leuD.
(4) D-erythro-3-Methylmalate <=> 2-Oxobutanoate. 2-Oxobutanoate + CO2 + NADH + H+ <=> D-erythro-3-Methylmalate + NAD+ (R00994, EC 1.1.1.85). Catalysed by 3-isopropylmalate dehydrogenase: QN062_08175.

Further reactions:
* Pyruvate => (S)-2-Acetolactate. (S)-2-Acetolactate + CO2 <=> 2 Pyruvate (R00226, EC 2.2.1.6). Catalysed by acetolactate synthase I/II/III large subunit: QN062_07920; acetolactate synthase I/III small subunit: ilvN (QN062_07915).
* Itaconate <=> Itaconyl-CoA. ATP + Itaconate + CoA <=> ADP + Orthophosphate + Itaconyl-CoA (R02404, EC 6.2.1.5). Catalysed by succinyl-CoA synthetase alpha subunit: sucD (QN062_02555); succinyl-CoA synthetase beta subunit: sucC (QN062_02560).
